One subsystem of EMBL GEMs Desulfonatronospira thiodismutans ASO3 1, a genome-scale metabolic model of Desulfonatronospira thiodismutans ASO3 1: 4 reactions and 4 genes.
The model file names no subsystems; reactions are grouped by the subsystem or pathway that their identifiers have in BiGG, VMH, KEGG or MetaCyc, so a group may be only a fragment of its pathway.

- L-Serine + 5,6,7,8-Tetrahydrofolate <-> Glycine + H2O + 5,10-Methylenetetrahydrofolate in the cytosol. Glycine hydroxymethyltransferase, reversible (EC 2.1.2.1), encoded by WP_040418540.1.
- 3-Phospho-D-glycerate + NAD+ -> 3-Phosphohydroxypyruvate + H+ + NADH in the cytosol. Phosphoglycerate dehydrogenase (EC 1.1.1.95), encoded by WP_008869070.1.
- 3-Phosphohydroxypyruvate + L-Glutamate -> 2-Oxoglutarate + O-Phospho-L-serine in the cytosol. Phosphoserine transaminase (EC 2.6.1.52), encoded by WP_008869071.1.
- NAD+ + L-Threonine -> L-2-Amino-3-oxobutanoate + H+ + NADH in the cytosol. L-threonine dehydrogenase (EC 1.1.1.103), encoded by WP_008870052.1.

Genes: WP_040418540.1, WP_008869070.1, WP_008869071.1, WP_008870052.1

Subsystem: Glycine and Serine Metabolism